One subsystem of 16bestgem Undaria pinnatifida, a genome-scale metabolic model of Undaria pinnatifida: 3 reactions and 4 genes.

- S-adenosyl-L-methionine + iodide => methyl iodide + S-adenosyl-L-homocysteine in the cytosol. AtHOL1, encoded by UNPIN0313CG0230 and UNPIN1683CG0010 and UNPIN1247CG0020 and UNPIN1247CG0010.
- S-adenosyl-L-methionine + chloride => S-adenosyl-L-homocysteine + methyl chloride in the cytosol. RXN-11267, encoded by UNPIN0313CG0230 and UNPIN1683CG0010 and UNPIN1247CG0020 and UNPIN1247CG0010.
- S-adenosyl-L-methionine + bromide => S-adenosyl-L-homocysteine + methyl bromide in the cytosol. RXN-11268, encoded by UNPIN0313CG0230 and UNPIN1683CG0010 and UNPIN1247CG0020 and UNPIN1247CG0010.

Genes: UNPIN0313CG0230, UNPIN1683CG0010, UNPIN1247CG0020, UNPIN1247CG0010

Subsystem: methylhalides biosynthesis (plants)